Carbohydrate-active enzymes of one genome, by CAZy family (locus or protein name [GenBank protein]).
GlycosylTransferases (GT) in 27 proteins

GT2 (6): FVF72_00650 [QEF95318.1]; FVF72_01625 [QEF93971.1]; FVF72_08770 [QEF95232.1]; FVF72_00500 [QEF93769.1]; FVF72_00515 [QEF93772.1]; FVF72_00690 [QEF93804.1]
GT2+GT1 (1): FVF72_07135 [QEF94944.1]
GT4 (12): FVF72_01425 [QEF93933.1]; FVF72_01420 [QEF93932.1]; FVF72_00680 [QEF93802.1]; FVF72_01615 [QEF93969.1]; FVF72_01415 [QEF93931.1]; FVF72_00530 (fragment) [QEF93775.1]; FVF72_00170 (fragment) [QEF95312.1]; FVF72_00675 [QEF93801.1]; FVF72_00540 [QEF93777.1]; FVF72_00535 (fragment) [QEF93776.1]; FVF72_00685 [QEF93803.1]; FVF72_00505 [QEF93770.1]
GT20 (1): FVF72_02880 [QEF95352.1]
GT28 (1): FVF72_03405 [QEF94289.1]
GT66 (4): FVF72_03505 [QEF94305.1]; FVF72_02215 [QEF94079.1]; FVF72_00310 [QEF93731.1]; FVF72_02210 [QEF94078.1]
GT81 (1): FVF72_04625 [QEF94500.1]

This is Methanothermobacter sp. KEPCO-1.